Glycerophospholipid metabolism in Acetobacter tropicalis

Class: Membrane lipid metabolism. Proteins placed by automatic annotation (unreviewed entries).

Member: glycerol-3-phosphate dehydrogenase [NAD(P)(+)] (EC 1.1.1.94); glycerol-3-phosphate dehydrogenase (NAD(+)) (EC 1.1.1.8). Genes: gpsA (AtDm6_1709, A0A094YRQ3)
  sn-glycerol 3-phosphate + NAD(+) = dihydroxyacetone phosphate + NADH + H(+) [RHEA:11092]
  sn-glycerol 3-phosphate + NADP(+) = dihydroxyacetone phosphate + NADPH + H(+) [RHEA:11096]
